L-leucine biosynthesis in Actinomyces marmotae

Class: Amino-acid biosynthesis. Proteins placed by automatic annotation (unreviewed entries).

Sub-pathway: L-leucine from 3-methyl-2-oxobutanoate
Step 1 of 4: 2-isopropylmalate synthase (EC 2.3.3.13). Genes: leuA (HPC72_04420, A0A6M8B676)
  3-methyl-2-oxobutanoate + acetyl-CoA + H2O = (2S)-2-isopropylmalate + CoA + H(+) [RHEA:21524]
Step 2 of 4: 3-isopropylmalate dehydratase (EC 4.2.1.33). Genes: leuC (HPC72_06585, A0A6M8B096), leuD (HPC72_06580, A0A6M8B9P7)
  (2R,3S)-3-isopropylmalate = (2S)-2-isopropylmalate [RHEA:32287]
Step 3 of 4: 3-isopropylmalate dehydrogenase (EC 1.1.1.85). Genes: leuB (HPC72_07180, A0A6M8B9E1)
  (2R,3S)-3-isopropylmalate + NAD(+) = 4-methyl-2-oxopentanoate + CO2 + NADH [RHEA:32271]
